Prephenate biosynthesis in Candidatus Thiodiazotropha endoloripes

Class: Metabolic intermediate biosynthesis. Proteins placed by automatic annotation (unreviewed entries).

Sub-pathway: prephenate from chorismate
Step 1 of 1: chorismate mutase (EC 5.4.99.5); prephenate dehydratase (EC 4.2.1.51). Genes: A3196_13285 (A0A1E2UT67)
  chorismate = prephenate [RHEA:13897]
  prephenate + H(+) = 3-phenylpyruvate + CO2 + H2O [RHEA:21648]
